EMBL GEMs Arthrobacter nitrophenolicus SJCon: Reactions with no subsystem
Organism: Arthrobacter nitrophenolicus SJCon
17 reactions and 7 genes.

reaction | equation | compartment | EC | gene rule | PMID
Alcohol dehydrogenase (propanol) | NAD+ + 1-Propanol ⇌ H+ + NADH + Propanal | cytosol | 1.1.1.202 | WP_009358126.1 | -
3 hydroxyacyl CoA dehydratase  3 hydroxydodecanoyl CoA | (S)-3-Hydroxydodecanoyl-CoA ⇌ H2O + Trans Dodec 2 enoyl CoA | cytosol | - | WP_009356454.1 or WP_009356647.1 | -
NAD(P)H-flavin oxidoreductase | Reduced FMN + NADP+ → FMN + H+ + NADPH | cytosol | 1.5.1.39 | - | -
HOPNTAL3 | 4-Hydroxy-2-oxopentanoate → Acetaldehyde + Pyruvate | cytosol | 4.1.3.39 | - | -
Acetohydroxy acid isomeroreductase | (S)-2-Acetolactate + H+ + NADPH → (R)-2,3-Dihydroxy-3-methylbutanoate + NADP+ | cytosol | 1.1.1.86 | WP_009356539.1 | -
3-ketoacyl-CoA thiolase | 3-Oxohexanoyl-CoA + CoA → Acetyl-CoA + Butanoyl-CoA | cytosol | 2.3.1.9 | WP_035753165.1 | -
3-ketoacyl-CoA thiolase | 3-Oxooctanoyl-CoA + CoA → Acetyl-CoA + Hexanoyl-CoA (n-C6:0CoA) | cytosol | 2.3.1.9 | WP_035753165.1 | -
3-ketoacyl-CoA thiolase | 3-Oxodecanoyl-CoA + CoA → Acetyl-CoA + Octanoyl-CoA (n-C8:0CoA) | cytosol | 2.3.1.9 | WP_035753165.1 | -
3-ketoacyl-CoA thiolase | 3-Oxododecanoyl-CoA + CoA → Acetyl-CoA + Decanoyl-CoA (n-C10:0CoA) | cytosol | 2.3.1.9 | WP_035753165.1 | -
3-ketoacyl-CoA thiolase | 3-Oxotetradecanoyl-CoA + CoA → Acetyl-CoA + Dodecanoyl-CoA (n-C12:0CoA) | cytosol | 2.3.1.9 | WP_035753165.1 | -
3-ketoacyl-CoA thiolase | 3-Oxohexadecanoyl-CoA + CoA → Acetyl-CoA + Tetradecanoyl-CoA (n-C14:0CoA) | cytosol | 2.3.1.9 | WP_035753165.1 | -
Nicotinate phosphoribosyltransferase | Nicotinate D-ribonucleotide + Diphosphate ⇌ H+ + Nicotinate + 5-Phospho-alpha-D-ribose 1-diphosphate | cytosol | - | - | -
Phosphoglycerate kinase | 3-Phospho-D-glyceroyl phosphate + ADP ⇌ 3-Phospho-D-glycerate + ATP | cytosol | - | - | -
Phosphoglycerate mutase | 3-Phospho-D-glycerate ⇌ D-Glycerate 2-phosphate | cytosol | 5.4.2.12 | WP_009358398.1 | -
PPGKr | D-Glucose 6-phosphate + H2O → D-Glucose + Phosphate | cytosol | 3.1.3.9 | WP_009359109.1 | -
SCYSSL | 2 Reduced glutathione + S-Sulfo-L-cysteine ⇌ L-Cysteine + Oxidized glutathione + H+ + Sulfite | cytosol | - | - | -
Biomass reaction | 0.000215957 10-Formyltetrahydrofolate + 0.497466 L-Alanine + 0.000215957 S-Adenosyl-L-methionine + 0.286451 L-Arginine + 0.233442 L-Asparagine + 0.233442 L-Aspartate + 52.4155 ATP + 0.00504062 Calcium + 0.00504062 Chloride + 0.000557809 CoA + 9.68419e-05 Co2+ + 0.129292 CTP + 0.000686609 Cu2+ + 0.0886878 L-Cysteine + 0.0253397 DATP + 0.0261638 DCTP + 0.0261638 DGTP + 0.0253397 DTTP + 0.000215957 FAD + 0.00650293 Fe2+ + 0.00756142 Fe3+ + 0.254849 L-Glutamine + 0.254849 L-Glutamate + 0.59329 Glycine + 0.208303 GTP + 47.0666 H2O + 0.0917461 L-Histidine + 0.281354 L-Isoleucine + 0.189029 Potassium + 0.436303 L-Leucine + 0.332324 L-Lysine + 0.148832 L-Methionine + 0.00840103 Magnesium + 0.000215957 5,10-Methylenetetrahydrofolate + 0.000669178 Mn2+ + 9.68419e-05 Menaquinol 8 + 0.00177318 NAD+ + 0.000432883 NADP+ + 0.179414 L-Phenylalanine + 0.214074 L-Proline + 0.000215957 Pyridoxal 5'-phosphate + 0.000215957 Riboflavin + 0.208977 L-Serine + 0.004201 Sulfate + 0.000215957 5,6,7,8-Tetrahydrofolate + 0.000215957 Thiamine diphosphate + 0.245675 L-Threonine + 0.0550478 L-Tryptophan + 0.133541 L-Tyrosine + 0.0968419 Undecaprenyl-diphospho-N-acetylmuramoyl-(N-acetylglucosamine)-L-ala-D-glu-meso-2,6-diaminopimeloyl-D-ala-D-ala + 0.139553 UTP + 0.409798 L-Valine + 0.000330231 Zinc → 52.2462 ADP + 52.2462 H+ + 52.242 Phosphate + 0.749462 Diphosphate | cytosol | - | - | -

Genes: WP_009358126.1, WP_009356454.1, WP_009356647.1, WP_009356539.1, WP_035753165.1, WP_009358398.1, WP_009359109.1